Organism: Halohasta litchfieldiae. Proteins placed by automatic annotation (unreviewed entries).

Sub-pathway: L-leucine from 3-methyl-2-oxobutanoate
Step 2 of 4: 3-isopropylmalate dehydratase (EC 4.2.1.33). Genes: leuC (SAMN05444271_10941, A0A1H6TV26), SAMN05444271_10940 (A0A1H6U7J2)
  (2R,3S)-3-isopropylmalate = (2S)-2-isopropylmalate [RHEA:32287]
Step 4 of 4: branched-chain-amino-acid transaminase (EC 2.6.1.42). Genes: ilvE (SAMN05444271_1013, A0A1H6R636)
  L-isoleucine + 2-oxoglutarate = (S)-3-methyl-2-oxopentanoate + L-glutamate [RHEA:24801]
  L-leucine + 2-oxoglutarate = 4-methyl-2-oxopentanoate + L-glutamate [RHEA:18321]
  L-valine + 2-oxoglutarate = 3-methyl-2-oxobutanoate + L-glutamate [RHEA:24813]

Pathway: L-leucine biosynthesis (amino-acid biosynthesis) in Halohasta litchfieldiae.
